L-phenylalanine degradation in Streptomyces botrytidirepellens

Class: Amino-acid degradation. Proteins placed by automatic annotation (unreviewed entries).

Sub-pathway: acetoacetate and fumarate from L-phenylalanine
Step 4 of 6: homogentisate 1,2-dioxygenase (EC 1.13.11.5). Genes: hmgA (EEJ42_12785, A0A3M8WIG7)
  homogentisate + O2 = 4-maleylacetoacetate + H(+) [RHEA:15449]

Not placed at a step:
Other members. Genes: fahA (EEJ42_26300, A0A3M8VRU3)
